Organism: Tarenaya hassleriana
Source: MapMan bin assignment (PLAZA 5.0)

Genes assigned to this bin (2):
- THA.LOC104809715
- THA.LOC104800150

MapMan bin: RNA processing > RNA modification > tRNA methylation > TRM11-TRM112 tRNA guanosine-methyltransferase complex > component TRM112
Identifier: 16.5.7.5.2
Parent bin: RNA processing > RNA modification > tRNA methylation > TRM11-TRM112 tRNA guanosine-methyltransferase complex
